Transport, Outer Membrane in Rickettsia conorii str Malish 7
Subsystem of EMBL GEMs Rickettsia conorii str Malish 7, a genome-scale metabolic model of Rickettsia conorii str Malish 7. It holds 3 reactions.
The model file names no subsystems; reactions are grouped by the subsystem or pathway that their identifiers have in BiGG, VMH, KEGG or MetaCyc, so a group may be only a fragment of its pathway.

- Benzoate [extracellular space] ⇌ Benzoate [periplasm]. Benzoate transport via diffusion (extracellular to periplasm), no gene assigned.
- Fe-enterobactin [extracellular space] + H+ [periplasm] → H+ [cytosol] + Fe-enterobactin [periplasm]. Fe-enterobactin transport via ton system (extracellular), no gene assigned.
- KDO(2)-lipid IV(A) [periplasm] → KDO(2)-lipid IV(A) [extracellular space]. KDO(2)-lipid IV A transport via vector (periplasm to extracellular), no gene assigned.